Pathway: O-Antigen nucleotide sugar biosynthesis - Janibacter indicus
KEGG pathway jte00541
Organism: Janibacter indicus (Prokaryotes > Bacteria > Actinomycetota > Janibacter)
Genes are placed on KEGG's reference pathway by orthology. The organism may not use every step.
Class: Metabolism > Glycan biosynthesis and metabolism

[GDP-DDmanHep biosynthesis, sedoheptulose-7P => GDP-DDmanHep (module M01028, partly present)]
(1) Sedoheptulose 7-phosphate <=> D-glycero-alpha-D-manno-Heptose 7-phosphate (R09769, EC 5.3.1.28). Catalysed by D-sedoheptulose 7-phosphate isomerase: ASJ30_08435.
(2) D-glycero-alpha-D-manno-Heptose 7-phosphate => D-glycero-alpha-D-manno-Heptose 1,7-bisphosphate. D-glycero-alpha-D-manno-Heptose 7-phosphate + ATP <=> D-glycero-alpha-D-manno-Heptose 1,7-bisphosphate + ADP (R09770, EC 2.7.1.168). Catalysed by D-glycero-alpha-D-manno-heptose-7-phosphate kinase: ASJ30_08440.
(3) D-glycero-alpha-D-manno-Heptose 1,7-bisphosphate => D-glycero-alpha-D-manno-Heptose 1-phosphate. D-glycero-alpha-D-manno-Heptose 1,7-bisphosphate + H2O <=> D-glycero-alpha-D-manno-Heptose 1-phosphate + Orthophosphate (R09771, EC 3.1.3.83). Catalysed by D-glycero-D-manno-heptose 1,7-bisphosphate phosphatase: ASJ30_08430.
(4) D-glycero-alpha-D-manno-Heptose 1-phosphate => GDP-D-glycero-alpha-D-manno-heptose. Reaction R09772. No gene is listed for this step.

[dTDP-L-Rha biosynthesis, Glc-1P => dTDP-L-Rha (module M00793, partly present)]
(1) D-Glucose 1-phosphate => dTDP-glucose. dTTP + D-Glucose 1-phosphate <=> Diphosphate + dTDP-glucose (R02328, EC 2.7.7.24). Catalysed by glucose-1-phosphate thymidylyltransferase: ASJ30_04085.
(2) dTDP-glucose => dTDP-4-oxo-6-deoxy-D-glucose. dTDP-glucose <=> dTDP-4-oxo-6-deoxy-D-glucose + H2O (R06513, EC 4.2.1.46). Catalysed by dTDP-glucose 4,6-dehydratase: ASJ30_04095.
(3) dTDP-4-oxo-6-deoxy-D-glucose => dTDP-4-dehydro-beta-L-rhamnose. Reaction R06514. No gene is listed for this step.
(4) dTDP-4-dehydro-beta-L-rhamnose => dTDP-L-rhamnose. Reaction R02777. No gene is listed for this step.

[Further reactions]
* UDP-glucose => UDP-glucuronate. UDP-glucose + H2O + 2 NAD+ <=> UDP-glucuronate + 2 NADH + 2 H+ (R00286, EC 1.1.1.22). Catalysed by UDPglucose 6-dehydrogenase: ASJ30_11275.
* Sedoheptulose 7-phosphate <=> D-glycero-beta-D-manno-Heptose 7-phosphate (R05645, EC 5.3.1.28). Catalysed by D-sedoheptulose 7-phosphate isomerase: ASJ30_08435.
* D-glycero-beta-D-manno-Heptose 1,7-bisphosphate => D-glycero-beta-D-manno-Heptose 1-phosphate. D-glycero-beta-D-manno-Heptose 1,7-bisphosphate + H2O <=> D-glycero-beta-D-manno-Heptose 1-phosphate + Orthophosphate (R05647, EC 3.1.3.82). Catalysed by D-glycero-D-manno-heptose 1,7-bisphosphate phosphatase: ASJ30_08430.
* UDP-N-acetyl-alpha-D-glucosamine => UDP-N-acetyl-2-amino-2-deoxy-D-glucuronate. UDP-N-acetyl-alpha-D-glucosamine + 2 NAD+ + H2O <=> UDP-N-acetyl-2-amino-2-deoxy-D-glucuronate + 2 NADH + 2 H+ (R00421, EC 1.1.1.136). Catalysed by UDP-N-acetyl-D-glucosamine dehydrogenase: ASJ30_01175.
* UDP-N-acetyl-alpha-D-glucosamine <=> UDP-N-acetyl-D-mannosamine (R00420, EC 5.1.3.14). Catalysed by UDP-N-acetylglucosamine 2-epimerase (non-hydrolysing): ASJ30_01195.
* D-Mannose 1-phosphate <=> GDP-mannose. GTP + D-Mannose 1-phosphate <=> Diphosphate + GDP-mannose (R00885, EC 2.7.7.13). Catalysed by mannose-1-phosphate guanylyltransferase: ASJ30_08510; mannose-1-phosphate guanylyltransferase: ASJ30_04005, ASJ30_11555.
* D-Glucose 1-phosphate <=> UDP-glucose. UTP + D-Glucose 1-phosphate <=> Diphosphate + UDP-glucose (R00289, EC 2.7.7.9). Catalysed by UTP--glucose-1-phosphate uridylyltransferase: ASJ30_02105.
* N-Acetyl-alpha-D-glucosamine 1-phosphate => UDP-N-acetyl-alpha-D-glucosamine. UTP + N-Acetyl-alpha-D-glucosamine 1-phosphate <=> Diphosphate + UDP-N-acetyl-alpha-D-glucosamine (R00416, EC 2.7.7.23). Catalysed by bifunctional UDP-N-acetylglucosamine pyrophosphorylase / glucosamine-1-phosphate N-acetyltransferase: glmU (ASJ30_12295).
